# beta-Lactam resistance - Streptococcus gwangjuensis
KEGG pathway sgw01501
Organism: Streptococcus gwangjuensis (Prokaryotes > Bacteria > Bacilli > Streptococcus)
The steps and any description are KEGG's general ones. This genome's genes are matched to them by orthology.
Class: Human Diseases > Drug resistance: antimicrobial

Interactions and regulation (reference wiring, genes placed by orthology):
  Key: -> activation, -| inhibition, => induced expression, =| repressed expression, --- binding, -+- dissociation, ..> indirect effect, -/- lost interaction, ... state change.
  D7D53_09035 [ampC] -| beta-Lactam antibiotics
  beta-Lactam antibiotics -| D7D53_00675 [mrcA]; D7D53_08360 [pbp1b]; D7D53_08225 [pbp2A]; D7D53_06160 [pbp2B]; D7D53_07280 [pbp2X]
  beta-Lactam antibiotics -> D7D53_00575 [oppA] group (D7D53_00575 [oppA], D7D53_00660 [oppA], D7D53_02870 [oppA], D7D53_05720 [oppA], D7D53_07530 [oppA], D7D53_07750 [oppA], D7D53_07525 [oppB], D7D53_07520 [oppC], D7D53_07515 [oppD], D7D53_07510 [oppF]) (indirect effect)
  D7D53_00575 [oppA] group -> D7D53_06970 [nagZ] (indirect effect)

Genes:
  D7D53_06970: beta-hexosaminidase [K01207; EC 3.2.1.52]
  D7D53_09035: class A beta-lactamase-related serine hydrolase [K01467; EC 3.5.2.6]
  D7D53_00575: peptide ABC transporter substrate-binding protein [K15580]
  D7D53_00660: peptide ABC transporter substrate-binding protein [K15580]
  D7D53_02870: peptide ABC transporter substrate-binding protein [K15580]
  D7D53_05720: peptide ABC transporter substrate-binding protein [K15580]
  D7D53_07530: peptide ABC transporter substrate-binding protein [K15580]
  D7D53_07750: peptide ABC transporter substrate-binding protein [K15580]
  D7D53_07525: ABC transporter permease [K15581]
  D7D53_07520: ABC transporter permease [K15582]
  D7D53_07515: oligopeptide transport ATP-binding protein AmiE [K15583]
  D7D53_07510: ABC transporter ATP-binding protein [K10823]
  D7D53_00675: PBP1A family penicillin-binding protein [K05366; EC 2.4.99.28, 3.4.16.4]
  D7D53_08360: penicillin-binding protein [K03693]
  D7D53_08225: penicillin-binding protein [K12555; EC 2.4.99.28, 3.4.16.4]
  D7D53_06160: penicillin-binding protein 2 [K00687]
  D7D53_07280: PASTA domain-containing protein [K12556]
